Pathway: Efferocytosis - Cricetulus griseus (Chinese hamster)
KEGG pathway cge04148
Organism: Cricetulus griseus (Chinese hamster) (Eukaryotes > Animals > Mammals > Rodents)
Derived from the reference map by orthology, which does not show that the pathway is active here.
Class: Cellular Processes > Transport and catabolism

## Interactions and regulation (reference wiring, genes placed by orthology)
* Key: -> activation, -| inhibition, => induced expression, =| repressed expression, --- binding, -+- dissociation, ..> indirect effect, -/- lost interaction, ... state change.
* Casp3 -> Xkr9 group (Xkr9, Xkr6, Xkr7, Xkr4)
* Casp3 -| Atp8a1 group (Atp8a1, Atp8a2, Atp11c, Atp11a, Atp11b)
* Xkr9 group --- Bsg
* Xkr9 group ... Phosphatidylserine
* Phosphatidylserine --- Mfge8; Gas6; Pros1; Adgrb1; 100763899 [TIMD4]/100769794 [HAVCR2]; Ager; Stab1/Stab2
* Mfge8 --- Itgav
* Itgav --- Itgb3/Itgb5
* Itgb3/Itgb5 --- Ptk2
* Ptk2 phosphorylates Bcar1
* Bcar1 --- Crkl/Crk
* Crkl/Crk -> 100773370 [DOCK1] (binding/association)
* 100773370 [DOCK1] -> Rac1/113837706 [RAC1]
* Rac1/113837706 [RAC1] -> Abca1
* Gas6 --- Mertk; Axl; Tyro3
* Mertk -> Mapk3/Mapk1 (indirect effect)
* Mapk3/Mapk1 => Ptgs2; Atp2a2/Atp2a3/Atp2a1 (indirect effect)
* Ptgs2 -> Prostaglandin E2 (indirect effect)
* Prostaglandin E2 -> Ptger2/Ptger4
* Ptger2/Ptger4 -> Creb1 (indirect effect)
* Creb1 => Tgfb1
* Atp2a2/Atp2a3/Atp2a1 -| Camk2g group (Camk2g, Camk2a, Camk2b, 100752268 [CAMK2]) (indirect effect)
* Camk2g group phosphorylates Mapk14 group (Mapk14, Mapk12, Mapk11, Mapk13)
* Mapk14 group phosphorylates Mapkapk2
* Mapkapk2 ... Alox5 (phosphorylation)
* Axl --- Elmo1
* Elmo1 --- 100773370 [DOCK1]
* Tyro3 --- Elmo1
* Pros1 --- Mertk; Tyro3
* Adgrb1 --- Elmo1
* 100763899 [TIMD4]/100769794 [HAVCR2] -> Rac1/113837706 [RAC1]
* Ager --- Rac1/113837706 [RAC1]
* Stab1/Stab2 --- Gulp1
* Gulp1 -> Rac1/113837706 [RAC1]
* Atp8a1 group --- Cdc50b/Cdc50a/100755866 [TMEM30]
* Atp8a1 group ... Phosphatidylserine
* ATP --- P2ry2/P2ry6/P2ry12
* UTP --- P2ry2/P2ry6/P2ry12
* Sphingosine 1-phosphate --- S1pr1
* S1pr1 -> Nfatc2 group (Nfatc2, Nfatc1, Nfatc3, Nfatc4)
* Nfatc2 group => Hif1a/Arnt
* Hif1a/Arnt => Epo
* Epo --- Epor
* Epor -> Jak2
* Jak2 phosphorylates Mapk3/Mapk1
* Cx3cl1 --- Cx3cr1
* Cx3cr1 => Mertk (indirect effect)
* Thbs1 --- Cd36
* Cd36 -> Map2k1 group (Map2k1, Map2k2, 103158537 [MAP2K1], 113835540 [MAP2K1]) (indirect effect)
* Map2k1 group phosphorylates Mapk3/Mapk1
* Ano6 group (Ano6, Ano3, Ano4, Ano5, Ano7, Ano9) ... Phosphatidylserine
* Calr/100760153 [CALR] --- Lrp1; C1qa/C1qb/C1qc
* C1qa/C1qb/C1qc --- Lrp1; Scarf1
* Lrp1 --- Gulp1
* Scarf1 --- Gulp1
* Cd47 --- Sirpa group (Sirpa, 100765898 [SIRPA_B1_G], 100766667 [SIRPA_B1_G], 100771918 [SIRPA_B1_G], 100773652 [SIRPA_B1_G], 113831038 [SIRPA_B1_G], 113833780 [SIRPA_B1_G])
* Sirpa group -> Ptpn6; Ptpn11; 100753971 [SIGLEC10]; Pecam1
* 100753971 [SIGLEC10] -> Ptpn6; Ptpn11
* Pecam1 -> Ptpn6
* Cd24/100766359 [CD24]/113837419 [CD24] --- 100753971 [SIGLEC10]
* Pecam1 --- Pecam1
* Adam17/Adam10/Adam9 -| Mertk
* Megf10/Megf11 --- C1qa/C1qb/C1qc; Gulp1
* Rab5a/Rab5b/Rab5c --- Tgfbrap1 group (Tgfbrap1, Vps8, Vps11, Vps16, Vps18, Vps33a)
* S-Adenosyl-L-methionine -> Dnmt3a/100751727 [DNMT3]/100760192 [DNMT3]
* Dnmt3a/100751727 [DNMT3]/100760192 [DNMT3] -| Dusp4 group (Dusp4, Dusp2, Dusp5, Dusp7, Dusp8, Dusp16) (indirect effect)
* Dusp4 group -| Mapk3/Mapk1
* NAD+ -> Sirt1
* Sirt1 -> Pbx1
* Pbx1 => Il10
* Slc66a1 ... L-Arginine
* Vps11 group (Vps11, Vps16, Vps18, Vps33a, Vps39, Vps41) --- Rab7a/Rab7b
* Lipa -> Nr1h3/Nr1h2; Ppard/Pparg
* Nr1h3/Nr1h2 => Abca1; Tgfb1
* Pla2g15 -> Ppard/Pparg
* Pparg --- Rxra
* Pparg => Mertk; Gas6; Mfge8; Cd36

## Genes
* 100759002: cytochrome b-c1 complex subunit Rieske, mitochondrial isoform X2 [K00411; EC 7.1.1.8]
* Alox5 (100772492): polyunsaturated fatty acid 5-lipoxygenase isoform X1 [K00461; EC 1.13.11.34]
* Lipa (100759060): lysosomal acid lipase/cholesteryl ester hydrolase [K01052; EC 3.1.1.13]
* 100759171: caspase-1 isoform X1 [K01370; EC 3.4.22.36]
* Arg1 (100750727): arginase-1 isoform X1 [K01476; EC 3.5.3.1]
* Arg2 (100760459): arginase-2, mitochondrial [K01476; EC 3.5.3.1]
* Odc1 (100751960): ornithine decarboxylase [K01581; EC 4.1.1.17]
* 100760559: antizyme inhibitor 2 [K01581; EC 4.1.1.17]
* Casp3 (100689061): caspase-3 [K02187; EC 3.4.22.56]
* Panx1 (100751752): pannexin-1 [K03443]
* Pros1 (100768391): vitamin K-dependent protein S [K03908]
* C1qa (100766409): complement C1q subcomponent subunit A [K03986]
* C1qb (100766700): complement C1q subcomponent subunit B [K03987]
* C1qc (100769576): complement C1q subcomponent subunit C [K03988]
* Cx3cr1 (100753050): CX3C chemokine receptor 1 [K04192]
* Ptger2 (100774710): prostaglandin E2 receptor EP2 subtype [K04259]
* Ptger4 (100769862): prostaglandin E2 receptor EP4 subtype isoform X2 [K04261]
* P2ry2 (100689189): P2Y purinoceptor 2 [K04269]
* P2ry6 (100752781): P2Y purinoceptor 6 [K04272]
* S1pr1 (100689198): sphingosine 1-phosphate receptor 1 [K04288]
* P2ry12 (103163423): P2Y purinoceptor 12 [K04298]
* Map2k1 (100689403): dual specificity mitogen-activated protein kinase kinase 1 [K04368; EC 2.7.12.2]
* 103158537: Unknown dual specificity mitogen-activated protein kinase kinase 1-like isoform X2 [K04368; EC 2.7.12.2]
* 113835540: dual specificity mitogen-activated protein kinase kinase 1-like isoform X1 [K04368; EC 2.7.12.2]
* Map2k2 (100774204): dual specificity mitogen-activated protein kinase kinase 2 isoform X2 [K04369; EC 2.7.12.2]
* Mapk3 (100753149): mitogen-activated protein kinase 3 isoform X2 [K04371; EC 2.7.11.24]
* Mapk1 (100759514): mitogen-activated protein kinase 1 isoform X2 [K04371; EC 2.7.11.24]
* Rac1 (100756792): ras-related C3 botulinum toxin substrate 1 isoform X1 [K04392]
* 113837706: ras-related C3 botulinum toxin substrate 1-like [K04392]
* Casp7 (100766857): caspase-7 isoform X1 [K04397; EC 3.4.22.60]
* Crkl (100752014): crk-like protein isoform X1 [K04438]
* Crk (100762827): adapter molecule crk isoform X2 [K04438]
* Mapk14 (100689104): mitogen-activated protein kinase 14 isoform X3 [K04441; EC 2.7.11.24]
* Mapk12 (100754042): mitogen-activated protein kinase 12 isoform X1 [K04441; EC 2.7.11.24]
* Mapk11 (100759172): mitogen-activated protein kinase 11 isoform X2 [K04441; EC 2.7.11.24]
* Mapk13 (100763519): mitogen-activated protein kinase 13 isoform X2 [K04441; EC 2.7.11.24]
* Mapkapk2 (100762218): MAP kinase-activated protein kinase 2 isoform X2 [K04443; EC 2.7.11.1]
* Nfatc1 (100764851): nuclear factor of activated T-cells, cytoplasmic 1 isoform X2 [K04446]
* Jak2 (100769337): tyrosine-protein kinase JAK2 [K04447; EC 2.7.10.2]
* Dusp4 (100756233): dual specificity protein phosphatase 4 [K04459; EC 3.1.3.16, 3.1.3.48]
* Dusp2 (100757670): dual specificity protein phosphatase 2 isoform X2 [K04459; EC 3.1.3.16, 3.1.3.48]
* Dusp5 (100758694): dual specificity protein phosphatase 5 isoform X2 [K04459; EC 3.1.3.16, 3.1.3.48]
* Dusp7 (100765417): LOW QUALITY PROTEIN: dual specificity protein phosphatase 7 isoform X2 [K04459; EC 3.1.3.16, 3.1.3.48]
* Dusp8 (100768862): dual specificity protein phosphatase 8 isoform X2 [K04459; EC 3.1.3.16, 3.1.3.48]
* Dusp16 (100774758): dual specificity protein phosphatase 16 [K04459; EC 3.1.3.16, 3.1.3.48]
* Ppard (100755002): peroxisome proliferator-activated receptor delta [K04504]
* 100752268: calcium/calmodulin-dependent protein kinase type II subunit delta isoform X4 [K04515; EC 2.7.11.17]
* Camk2g (100763272): calcium/calmodulin-dependent protein kinase type II subunit gamma isoform X2 [K04515; EC 2.7.11.17]
* Camk2a (100765253): calcium/calmodulin-dependent protein kinase type II subunit alpha isoform X3 [K04515; EC 2.7.11.17]
* Camk2b (100769205): calcium/calmodulin-dependent protein kinase type II subunit beta isoform X2 [K04515; EC 2.7.11.17]
* Lrp1 (100754427): prolow-density lipoprotein receptor-related protein 1 isoform X1 [K04550]
* Adgrb1 (100766156): LOW QUALITY PROTEIN: adhesion G protein-coupled receptor B1 isoform X2 [K04596]
* Sphk1 (100762053): sphingosine kinase 1 isoform X1 [K04718; EC 2.7.1.91]
* Sphk2 (100774790): sphingosine kinase 2 isoform X2 [K04718; EC 2.7.1.91]
* Epor (100769376): erythropoietin receptor isoform X2 [K05079]
* Axl (100772486): tyrosine-protein kinase receptor UFO isoform X2 [K05115; EC 2.7.10.1]
* Tyro3 (100772328): LOW QUALITY PROTEIN: tyrosine-protein kinase receptor TYRO3 isoform X2 [K05116; EC 2.7.10.1]
* Mertk (100755929): tyrosine-protein kinase Mer isoform X2 [K05117; EC 2.7.10.1]
* Epo (100753960): erythropoietin isoform X1 [K05437]
* Il10 (100759320): interleukin-10 isoform X1 [K05443]
* Gas6 (100751777): growth arrest-specific protein 6 isoform X2 [K05464]
* Cx3cl1 (100760591): fractalkine [K05508]
* Abca1 (100761226): phospholipid-transporting ATPase ABCA1 [K05641]
* Ptpn6 (100758996): tyrosine-protein phosphatase non-receptor type 6 [K05697; EC 3.1.3.48]
* Ptk2 (100759464): focal adhesion kinase 1 isoform X5 [K05725; EC 2.7.10.2]
* Bcar1 (100768861): breast cancer anti-estrogen resistance protein 1 isoform X1 [K05726]
* Atp2a2 (100751820): sarcoplasmic/endoplasmic reticulum calcium ATPase 2 isoform X2 [K05853; EC 7.2.2.10]
* Atp2a3 (100756356): sarcoplasmic/endoplasmic reticulum calcium ATPase 3 isoform X3 [K05853; EC 7.2.2.10]
* Atp2a1 (100763714): sarcoplasmic/endoplasmic reticulum calcium ATPase 1 [K05853; EC 7.2.2.10]
* Creb1 (100761582): cyclic AMP-responsive element-binding protein 1 isoform X1 [K05870]
* Adam17 (100684971): disintegrin and metalloproteinase domain-containing protein 17 precursor [K06059; EC 3.4.24.86]
* Pla2g15 (100760699): phospholipase A2 group XV isoform X1 [K06129; EC 3.1.1.5]
* Cd36 (100765055): platelet glycoprotein 4 [K06259]
* Cd47 (100770433): leukocyte surface antigen CD47 isoform X9 [K06266]
* 100766359: signal transducer CD24-like [K06469]
* Cd24 (100767726): signal transducer CD24 [K06469]
* 113837419: signal transducer CD24-like [K06469]
* Pecam1 (100774872): platelet endothelial cell adhesion molecule isoform X1 [K06471]
* Itgav (100752313): integrin alpha-V isoform X2 [K06487]
* Itgb3 (100775048): integrin beta-3 isoform X2 [K06493]
* Bsg (100689246): basigin [K06535]
* Sirpa (100751480): tyrosine-protein phosphatase non-receptor type substrate 1 isoform X4 [K06551]
* 100765898: Unknown signal-regulatory protein beta-1-like isoform X2 [K06551]
* 100766667: signal-regulatory protein beta-1 isoform X2 [K06551]
* 100771918: signal-regulatory protein beta-1 isoform X1 [K06551]
* 100773652: LOW QUALITY PROTEIN: signal-regulatory protein beta-1 isoform X2 [K06551]
* 113831038: tyrosine-protein phosphatase non-receptor type substrate 1-like [K06551]
* 113833780: signal-regulatory protein beta-1-like [K06551]
* Itgb5 (100765378): integrin beta-5 isoform X3 [K06588]
* Adam10 (100772891): disintegrin and metalloproteinase domain-containing protein 10 isoform X2 [K06704; EC 3.4.24.81]
* 100753971: sialic acid-binding Ig-like lectin 10 isoform X1 [K06749]
* Adam9 (100754662): disintegrin and metalloproteinase domain-containing protein 9 isoform X4 [K06834; EC 3.4.24.-]
* Ptpn11 (100771077): tyrosine-protein phosphatase non-receptor type 11 isoform X2 [K07293; EC 3.1.3.48]
* Slc2a1 (100753506): solute carrier family 2, facilitated glucose transporter member 1 [K07299]
* Rab14 (100751954): ras-related protein Rab-14 [K07881]
* Rab5a (100772343): ras-related protein Rab-5A [K07887]
* Rab5b (100768837): ras-related protein Rab-5B [K07888]
* Rab5c (100754413): ras-related protein Rab-5C [K07889]
* Rab7a (100763105): ras-related protein Rab-7a [K07897; EC 3.6.5.2]
* Rab7b (100756922): ras-related protein Rab-7b [K07898]
* Rab17 (100768225): ras-related protein Rab-17 isoform X2 [K07909]
* Calr (100689096): calreticulin precursor [K08057]
* 100760153: calreticulin [K08057]
* Slc16a1 (100775004): monocarboxylate transporter 1 [K08179]
* Hif1a (100751293): hypoxia-inducible factor 1-alpha isoform X3 [K08268]
* Gpr132 (100753002): probable G-protein coupled receptor 132 isoform X1 [K08426]
* Rxra (100768377): retinoic acid receptor RXR-alpha isoform X2 [K08524]
* Pparg (100689245): peroxisome proliferator-activated receptor gamma [K08530]
* Nr1h2 (100771620): oxysterols receptor LXR-beta isoform X1 [K08535]
* Nr1h3 (100756988): oxysterols receptor LXR-alpha isoform X1 [K08536]
* Cpt1a (100762166): carnitine O-palmitoyltransferase 1, liver isoform isoform X3 [K08765; EC 2.3.1.21]
* Arnt (100752106): aryl hydrocarbon receptor nuclear translocator isoform X8 [K09097]
* Pbx1 (100772263): pre-B-cell leukemia transcription factor 1 isoform X4 [K09355]
* Ch25h (100762824): cholesterol 25-hydroxylase [K10223; EC 1.14.99.38]
* Sirt1 (100763298): LOW QUALITY PROTEIN: NAD-dependent protein deacetylase sirtuin-1 isoform X2 [K11411; EC 2.3.1.286]
* Ptgs2 (100751220): prostaglandin G/H synthase 2 [K11987; EC 1.14.99.1]
* Elmo1 (100759062): engulfment and cell motility protein 1 isoform X1 [K12366]
* Sgk1 (100771433): serine/threonine-protein kinase Sgk1 isoform X2 [K13302; EC 2.7.11.1]
* Tgfb1 (100773359): transforming growth factor beta-1 proprotein isoform X2 [K13375]
* 100773370: dedicator of cytokinesis protein 1 isoform X2 [K13708]
* Atp8a1 (100756975): phospholipid-transporting ATPase IA isoform X4 [K14802; EC 7.6.2.1]
* Atp8a2 (100763581): phospholipid-transporting ATPase IB [K14802; EC 7.6.2.1]
* Pla2g6 (100751421): 85/88 kDa calcium-independent phospholipase A2 isoform X4 [K16343; EC 3.1.1.4]
* Thbs1 (100760878): thrombospondin-1 isoform X1 [K16857]
* Mfge8 (100774737): lactadherin isoform X5 [K17253]
* Nfatc2 (100762227): nuclear factor of activated T-cells, cytoplasmic 2 isoform X2 [K17332]
* Nfatc3 (100760989): nuclear factor of activated T-cells, cytoplasmic 3 isoform X1 [K17333]
* Nfatc4 (100768420): nuclear factor of activated T-cells, cytoplasmic 4 [K17334]
* 100751727: DNA (cytosine-5)-methyltransferase 3B isoform X1 [K17398; EC 2.1.1.37]
* 100760192: LOW QUALITY PROTEIN: DNA (cytosine-5)-methyltransferase 3C-like [K17398; EC 2.1.1.37]
* Dnmt3a (100771064): DNA (cytosine-5)-methyltransferase 3A isoform X1 [K17398; EC 2.1.1.37]
* Stab2 (100774200): stabilin-2 isoform X2 [K19013]
* Stab1 (100763910): stabilin-1 [K19020]
* Ano5 (100774784): anoctamin-5 [K19480]
* Ano3 (100760607): anoctamin-3 [K19498]
* Ano4 (100773499): anoctamin-4 [K19499]
* Ano6 (100757664): anoctamin-6 isoform X4 [K19500]
* Ano7 (100753794): anoctamin-7 isoform X2 [K19501]
* Ano9 (100758985): anoctamin-9 isoform X2 [K19503]
* Cpt1b (100770034): carnitine O-palmitoyltransferase 1, muscle isoform isoform X1 [K19523; EC 2.3.1.21]
* Cpt1c (100767138): carnitine O-palmitoyltransferase 1, brain isoform isoform X2 [K19524; EC 2.3.1.21]
* Ager (100757624): advanced glycosylation end product-specific receptor isoform X1 [K19722]
* Tgfbrap1 (100762020): transforming growth factor-beta receptor-associated protein 1 [K20177]
* Vps8 (100754231): vacuolar protein sorting-associated protein 8 homolog isoform X1 [K20178]
* Vps11 (100758112): vacuolar protein sorting-associated protein 11 homolog isoform X1 [K20179]
* Vps16 (100770326): vacuolar protein sorting-associated protein 16 homolog isoform X1 [K20180]
* Vps18 (100761887): vacuolar protein sorting-associated protein 18 homolog [K20181]
* Vps33a (100769368): vacuolar protein sorting-associated protein 33A [K20182]
* Vps39 (100770322): vam6/Vps39-like protein isoform X3 [K20183]
* Vps41 (100768202): vacuolar protein sorting-associated protein 41 homolog [K20184]
* 100769794: hepatitis A virus cellular receptor 2 homolog isoform X2 [K20414]
* Gulp1 (100759296): PTB domain-containing engulfment adapter protein 1 isoform X2 [K23285]
* Slc66a1 (100752042): lysosomal amino acid transporter 1 homolog isoform X1 [K23678]
* Megf10 (100757958): multiple epidermal growth factor-like domains protein 10 [K24068]
* Megf11 (100767399): multiple epidermal growth factor-like domains protein 11 isoform X2 [K24068]
* Scarf1 (100767435): scavenger receptor class F member 1 [K24318]
* Xkr6 (100754658): XK-related protein 6 isoform X2 [K26811]
* Xkr7 (100773887): LOW QUALITY PROTEIN: XK-related protein 7 isoform X2 [K26811]
* Xkr4 (113833776): LOW QUALITY PROTEIN: XK-related protein 4 isoform X2 [K26811]
* Xkr9 (100774892): XK-related protein 9 isoform X1 [K26814]
* Atp11c (100756336): phospholipid-transporting ATPase IG isoform X4 [K26934; EC 7.6.2.1]
* Atp11a (100761170): probable phospholipid-transporting ATPase IH isoform X6 [K26934; EC 7.6.2.1]
* Atp11b (100773257): probable phospholipid-transporting ATPase IF isoform X3 [K26934; EC 7.6.2.1]
* Cdc50b (100751875): cell cycle control protein 50B isoform X2 [K26935]
* 100755866: cell cycle control protein 50C-like [K26935]
* Cdc50a (100756251): LOW QUALITY PROTEIN: cell cycle control protein 50A isoform X2 [K26935]
* 100763899: T-cell immunoglobulin and mucin domain-containing protein 4 isoform X2 [K26936]
